Cell cycle organisation > organelle division > mitochondrion and peroxisome division
Lupinus albus, MapMan bin assignment (PLAZA 5.0)

Identifier: 13.6.2
Parent bin: Cell cycle organisation > organelle division
Child terms with annotated genes: Cell cycle organisation > organelle division > mitochondrion and peroxisome division > dynamin-like protein (DRP3) (4); Cell cycle organisation > organelle division > mitochondrion and peroxisome division > DRP3-recruiting factor (FIS1) (3); Cell cycle organisation > organelle division > mitochondrion and peroxisome division > division factor (PMD) (3); Cell cycle organisation > organelle division > mitochondrion and peroxisome division > mitochondrial fission factor (NETWORK/ELM1) (3); Cell cycle organisation > organelle division > mitochondrion and peroxisome division > peroxisomal fission factor (PEX11) (7); Cell cycle organisation > organelle division > mitochondrion and peroxisome division > PEX11-repression factor (FHA3) (1)

Cell cycle organisation > organelle division > mitochondrion and peroxisome division > dynamin-like protein (DRP3) (4):
- Lalb_Chr05g0217841
- Lalb_Chr15g0090321
- Lalb_Chr18g0060391
- Lalb_Chr20g0122931

Cell cycle organisation > organelle division > mitochondrion and peroxisome division > DRP3-recruiting factor (FIS1) (3):
- Lalb_Chr14g0365911
- Lalb_Chr17g0348011
- Lalb_Chr22g0357341

Cell cycle organisation > organelle division > mitochondrion and peroxisome division > division factor (PMD) (3):
Lalb_Chr05g0211951, Lalb_Chr10g0106721, Lalb_Chr17g0348301

Cell cycle organisation > organelle division > mitochondrion and peroxisome division > mitochondrial fission factor (NETWORK/ELM1) (3):
Lalb_Chr03g0028201, Lalb_Chr24g0393521, Lalb_Chr20g0111581

Cell cycle organisation > organelle division > mitochondrion and peroxisome division > peroxisomal fission factor (PEX11) (7):
- Lalb_Chr10g0097481
- Lalb_Chr19g0127121
- Lalb_Chr03g0038781
- Lalb_Chr04g0256631
- Lalb_Chr03g0024251
- Lalb_Chr19g0140141
- Lalb_Chr22g0355421

Cell cycle organisation > organelle division > mitochondrion and peroxisome division > PEX11-repression factor (FHA3) (1):
- Lalb_Chr05g0218581
